Organism: Cottoperca gobio. Proteins placed by automatic annotation (unreviewed entries).

Member. Genes: star (A0A6J2QBB8), star2 (A0A6J2RSB3)
  cholesterol(in) = cholesterol(out) [RHEA:39747]
Member: adrenodoxin-NADP(+) reductase (EC 1.18.1.6). Genes: fdxr (A0A6J2RQ01)
  2 reduced [adrenodoxin] + NADP(+) + H(+) = 2 oxidized [adrenodoxin] + NADPH [RHEA:42312]
Member: glucosylceramidase (EC 3.2.1.45); galactosylceramidase (EC 3.2.1.46). Genes: gba1 (A0A6J2RES4)
  beta-D-glucosyl-N-(9Z-octadecenoyl)-sphing-4E-enine + cholesterol = N-(9Z-octadecenoyl)-sphing-4-enine + cholesteryl 3-beta-D-glucoside [RHEA:58324]
  a beta-D-glucosyl-(1<->1')-N-acylsphing-4-enine + cholesterol = cholesteryl 3-beta-D-glucoside + an N-acylsphing-4-enine [RHEA:58264]
  a beta-D-glucosyl-(1<->1')-N-acylsphing-4-enine + H2O = an N-acylsphing-4-enine + D-glucose [RHEA:13269]
  a beta-D-galactosyl-(1<->1')-N-acylsphing-4-enine + H2O = D-galactose + an N-acylsphing-4-enine [RHEA:14297]
  cholesteryl 3-beta-D-glucoside + H2O = cholesterol + D-glucose [RHEA:11956]
  1-(beta-D-galactosyl)-N-dodecanoylsphing-4-enine + cholesterol = cholesteryl 3-beta-D-galactoside + N-dodecanoylsphing-4-enine [RHEA:70255]
  a beta-D-galactosyl-(1<->1')-N-acylsphing-4-enine + cholesterol = cholesteryl 3-beta-D-galactoside + an N-acylsphing-4-enine [RHEA:70235]
  beta-D-glucosyl-(1<->1)-N-octadecanoylsphing-4-enine + cholesterol = cholesteryl 3-beta-D-glucoside + N-octadecanoylsphing-4-enine [RHEA:70311]
  a beta-D-xylosyl-(1<->1')-N-acylsphing-4-enine + cholesterol = cholesteryl 3-beta-D-xyloside + an N-acylsphing-4-enine [RHEA:70239]
  beta-D-xylosyl-(1<->1')-N-(9Z-octadecenoyl)-sphing-4-enine + cholesterol = cholesteryl 3-beta-D-xyloside + N-(9Z-octadecenoyl)-sphing-4-enine [RHEA:70251]
  beta-D-glucosyl-N-dodecanoylsphing-4-enine + cholesterol = N-dodecanoylsphing-4-enine + cholesteryl 3-beta-D-glucoside [RHEA:70307]
  beta-D-glucosyl-N-octanoylsphing-4E-enine + cholesterol = N-octanoylsphing-4-enine + cholesteryl 3-beta-D-glucoside [RHEA:70303]
  beta-D-glucosyl-(1<->1')-N-(15Z-tetracosenoyl)-sphing-4-enine + cholesterol = N-(15Z-tetracosenoyl)-sphing-4-enine + cholesteryl 3-beta-D-glucoside [RHEA:70315]

Pathway: cholesterol metabolism (steroid metabolism) in Cottoperca gobio.
